C5-Branched dibasic acid metabolism in Pseudomonas guariconensis
Subsystem of 1288410.14 (emmamglass/ProbioticsAndWomensHealth), a genome-scale metabolic model of Pseudomonas guariconensis. It holds 4 reactions and 5 genes.
The model file names no subsystems; reactions are grouped by the subsystem or pathway that their identifiers have in BiGG, VMH, KEGG or MetaCyc, so a group may be only a fragment of its pathway.
The model names genes by KEGG entries, such as rrs:RoseRS_4175. These are probably homologs, not this organism's own genes.

1. Succinyl-CoA:citramalate CoA-transferase (rxn02258_c), EC 2.8.3.7
   S-Citramalate + Succinyl-CoA <-> Succinate + L-Citramalyl-CoA  (cytosol)
   Genes: rrs:RoseRS_4175

2. Succinyl-CoA:citramalate CoA-transferase (rxn01734_c), EC 2.8.3.20, 2.8.3.7
   Succinyl-CoA + Itaconate <-> Succinate + Itaconyl-CoA  (cytosol)
   Genes: syb:TZ53_12105

3. (3S)-Citramalyl-Coa Hydro-Lyase (Itaconyl-Coa-Forming) (rxn01805_c), EC 4.2.1.56
   L-Citramalyl-CoA <-> Itaconyl-CoA + H2O  (cytosol)
   Genes: abas:ACPOL_0784

4. Itaconate--CoA ligase (ADP-forming) (rxn30152_c), EC 6.2.1.5
   Itaconate + ATP + CoA <-> ADP + Phosphate + Itaconyl-CoA  (cytosol)
   Genes: ppw:PputW619_3509 or psv:PVLB_16275